Organism: Albidovulum denitrificans. Proteins placed by automatic annotation (unreviewed entries).

Sub-pathway: L-glutamate 5-semialdehyde from L-glutamate
Step 1 of 2: glutamate 5-kinase (EC 2.7.2.11). Genes: proB (LX70_00080, A0A2S8SBV5)
  L-glutamate + ATP = L-glutamyl 5-phosphate + ADP [RHEA:14877]
Step 2 of 2: glutamate-5-semialdehyde dehydrogenase (EC 1.2.1.41). Genes: proA (LX70_00081, A0A2S8SBY4)
  L-glutamate 5-semialdehyde + phosphate + NADP(+) = L-glutamyl 5-phosphate + NADPH + H(+) [RHEA:19541]

Sub-pathway: L-proline from L-glutamate 5-semialdehyde
Step 1 of 1: pyrroline-5-carboxylate reductase (EC 1.5.1.2). Genes: proC (LX70_02692, A0A2S8S6K6)
  L-proline + NAD(+) = (S)-1-pyrroline-5-carboxylate + NADH + 2 H(+) [RHEA:14105]
  L-proline + NADP(+) = (S)-1-pyrroline-5-carboxylate + NADPH + 2 H(+) [RHEA:14109]

Pathway: L-proline biosynthesis (amino-acid biosynthesis) in Albidovulum denitrificans.
